Protein lipoylation via exogenous pathway in Rhagologus leucostigma

Class: Protein modification. Proteins placed by automatic annotation (unreviewed entries).

Sub-pathway: protein N(6)-(lipoyl)lysine from lipoate
Step 2 of 2: lipoyl amidotransferase (EC 2.3.1.200). Genes: Lipt1 (RHALEU_R04614, A0A7K8BI31)
  N(6)-[(R)-lipoyl]-L-lysyl-[glycine-cleavage complex H protein] + L-lysyl-[lipoyl-carrier protein] = L-lysyl-[glycine-cleavage complex H protein] + N(6)-[(R)-lipoyl]-L-lysyl-[lipoyl-carrier protein] [RHEA:16413]
  (R)-lipoyl-5'-AMP + L-lysyl-[lipoyl-carrier protein] = N(6)-[(R)-lipoyl]-L-lysyl-[lipoyl-carrier protein] + AMP + 2 H(+) [RHEA:20473]
